Lipids in Pelagibacterium luteolum CGMCC 1 10267
Subsystem of EMBL GEMs Pelagibacterium luteolum CGMCC 1 10267, a genome-scale metabolic model of Pelagibacterium luteolum CGMCC 1 10267. It holds 4 reactions and 2 genes.
The model file names no subsystems; reactions are grouped by the subsystem or pathway that their identifiers have in BiGG, VMH, KEGG or MetaCyc, so a group may be only a fragment of its pathway.

- Acetyl-CoA + Decanoyl CoA ⇌ 3-Oxododecanoyl-CoA + Coenzyme A in the cytosol. Acetyl CoA C acyltransferase  decanoyl CoA (EC 2.3.1.16), encoded by WP_090594683.1.
- Acetyl-CoA + Dodecanoyl CoA n C120CoA ⇌ 3-Oxotetradecanoyl-CoA + Coenzyme A in the cytosol. Acetyl CoA C acyltransferase  dodecanoyl CoA, encoded by WP_090594683.1.
- Nicotinamide adenine dinucleotide + Decanoyl CoA ⇌ Trans-Dec-2-enoyl-CoA + H+ + Nicotinamide adenine dinucleotide - reduced in the cytosol. Acyl CoA dehydrogenase  decanoyl CoA (EC 1.1.1, 1.3.99.3), encoded by WP_090597417.1.
- Nicotinamide adenine dinucleotide + Dodecanoyl CoA n C120CoA ⇌ H+ + Nicotinamide adenine dinucleotide - reduced + Trans Dodec 2 enoyl CoA in the cytosol. Acyl CoA dehydrogenase  dodecanoyl CoA, encoded by WP_090597417.1.